RNA processing > pre-mRNA splicing > U2-type-intron-specific major spliceosome > U2 small nuclear ribonucleoprotein particle (snRNP) > splicing factor 3B complex > component SF3B3
Allium sativum, MapMan bin assignment (PLAZA 5.0)

Identifier: 16.2.1.2.4.3
Parent bin: RNA processing > pre-mRNA splicing > U2-type-intron-specific major spliceosome > U2 small nuclear ribonucleoprotein particle (snRNP) > splicing factor 3B complex

Genes assigned to this bin (3):
- Asa8G05002
- Asa8G05001
- Asa0G01539
